NADH dehydrogenase in Pelagovum pacificum SM1903

Genome GCF_016134045.1 (Alphaproteobacteria); 15 of 15 orthologous groups present.

- NuoB, NADH:ubiquinone oxidoreductase 20 kD subunit (chain B) or related Fe-S oxidoreductase (COG0377; EC 7.1.1.2): I8N54_RS06270 (WP_140195585.1, 188 aa)
- NuoD, NADH:ubiquinone oxidoreductase 49 kD subunit (chain D) (COG0649; EC 7.1.1.2): I8N54_RS06280 (WP_140193374.1, 407 aa)
- NuoK, NADH:ubiquinone oxidoreductase subunit 11 or 4L (chain K) (COG0713; EC 7.1.1.2): I8N54_RS06385 (WP_140193355.1, 101 aa)
- NuoA, NADH:ubiquinone oxidoreductase subunit 3 (chain A) (COG0838; EC 7.1.1.2): I8N54_RS06265 (WP_140193375.1, 121 aa)
- NuoJ, NADH:ubiquinone oxidoreductase subunit 6 (chain J) (COG0839; EC 7.1.1.2): I8N54_RS06370 (WP_140193357.1, 203 aa)
- NuoC, NADH:ubiquinone oxidoreductase 27 kD subunit (chain C) (COG0852; EC 7.1.1.2): I8N54_RS06275 (WP_140195583.1, 201 aa)
- NuoH, NADH:ubiquinone oxidoreductase subunit 1 (chain H) (COG1005; EC 7.1.1.2): I8N54_RS06355 (WP_140193360.1, 346 aa)
- NuoN, NADH:ubiquinone oxidoreductase subunit 2 (chain N) (COG1007; EC 7.1.1.2): I8N54_RS06405 (WP_140193353.1, 478 aa)
- NuoM, NADH:ubiquinone oxidoreductase subunit 4 (chain M) (COG1008; EC 7.1.1.2): I8N54_RS06400 (WP_140193354.1, 524 aa)
- NuoL, Membrane H+-translocase/NADH:ubiquinone oxidoreductase subunit 5 (chain L)/Multisubunit Na+/H+ antiporter, MnhA subunit (COG1009; EC 7.1.1.2): I8N54_RS06390 (WP_231592452.1, 822 aa)
- NuoG, NADH dehydrogenase/NADH:ubiquinone oxidoreductase 75 kD subunit (chain G) (COG1034; EC 7.1.1.2): I8N54_RS06345 (WP_140193362.1, 674 aa)
- NuoI, Formate hydrogenlyase subunit 6/NADH:ubiquinone oxidoreductase 23 kD subunit (chain I) (COG1143; EC 7.1.1.2): I8N54_RS06360 (WP_140193359.1, 164 aa)
- NuoF, NADH:ubiquinone oxidoreductase, NADH-binding 51 kD subunit (chain F) (COG1894; EC 7.1.1.2): I8N54_RS03770 (WP_140193849.1, 566 aa), I8N54_RS06305 (WP_140193370.1, 428 aa)
- NuoE, NADH:ubiquinone oxidoreductase 24 kD subunit (chain E) (COG1905; EC 7.1.1.2): I8N54_RS03770 (WP_140193849.1, 566 aa), I8N54_RS06290 (WP_140193372.1, 426 aa)
- NDUFA12, NADH:ubiquinone oxidoreductase NDUFA12 subunit (Leigh syndrome) (COG3761): I8N54_RS05570 (WP_140193510.1, 127 aa)
